L-histidine biosynthesis in Puniceicoccus vermicola

Class: Amino-acid biosynthesis. Proteins placed by automatic annotation (unreviewed entries).

Sub-pathway: L-histidine from 5-phospho-alpha-D-ribose 1-diphosphate
Step 1 of 9: ATP phosphoribosyltransferase (EC 2.4.2.17). Genes: hisG (H5P30_02750, A0A7X1E2P8)
  1-(5-phospho-beta-D-ribosyl)-ATP + diphosphate = 5-phospho-alpha-D-ribose 1-diphosphate + ATP [RHEA:18473]
Step 3 of 9: phosphoribosyl-AMP cyclohydrolase (EC 3.5.4.19); phosphoribosyl-ATP diphosphatase (EC 3.6.1.31). Genes: H5P30_09660 (A0A7X1AXZ4)
  1-(5-phospho-beta-D-ribosyl)-5'-AMP + H2O = 1-(5-phospho-beta-D-ribosyl)-5-[(5-phospho-beta-D-ribosylamino)methylideneamino]imidazole-4-carboxamide [RHEA:20049]
  1-(5-phospho-beta-D-ribosyl)-ATP + H2O = 1-(5-phospho-beta-D-ribosyl)-5'-AMP + diphosphate + H(+) [RHEA:22828]
Step 4 of 9: 1-(5-phosphoribosyl)-5-[(5-phosphoribosylamino)methylideneamino]imidazole-4-carboxamide isomerase (EC 5.3.1.16). Genes: hisA (H5P30_06190, A0A7X1AYP1)
  1-(5-phospho-beta-D-ribosyl)-5-[(5-phospho-beta-D-ribosylamino)methylideneamino]imidazole-4-carboxamide = 5-[(5-phospho-1-deoxy-D-ribulos-1-ylimino)methylamino]-1-(5-phospho-beta-D-ribosyl)imidazole-4-carboxamide [RHEA:15469]
Step 5 of 9: imidazole glycerol-phosphate synthase (EC 4.3.2.10). Genes: hisF (H5P30_04240, A0A7X1AVX8), hisF (H5P30_04665, A0A7X1E3K3)
  5-[(5-phospho-1-deoxy-D-ribulos-1-ylimino)methylamino]-1-(5-phospho-beta-D-ribosyl)imidazole-4-carboxamide + L-glutamine = D-erythro-1-(imidazol-4-yl)glycerol 3-phosphate + 5-amino-1-(5-phospho-beta-D-ribosyl)imidazole-4-carboxamide + L-glutamate + H(+) [RHEA:24793]
Step 5 of 9: imidazole glycerol-phosphate synthase (EC 4.3.2.10); glutaminase (EC 3.5.1.2). Genes: hisH (H5P30_08635, A0A7X1AZK1), hisH (H5P30_04670, A0A7X1E334)
  5-[(5-phospho-1-deoxy-D-ribulos-1-ylimino)methylamino]-1-(5-phospho-beta-D-ribosyl)imidazole-4-carboxamide + L-glutamine = D-erythro-1-(imidazol-4-yl)glycerol 3-phosphate + 5-amino-1-(5-phospho-beta-D-ribosyl)imidazole-4-carboxamide + L-glutamate + H(+) [RHEA:24793]
  L-glutamine + H2O = L-glutamate + NH4(+) [RHEA:15889]
Step 6 of 9: imidazoleglycerol-phosphate dehydratase (EC 4.2.1.19). Genes: hisB (H5P30_05490, A0A7X1AWD3)
  D-erythro-1-(imidazol-4-yl)glycerol 3-phosphate = 3-(imidazol-4-yl)-2-oxopropyl phosphate + H2O [RHEA:11040]
Step 7 of 9: histidinol-phosphate transaminase (EC 2.6.1.9). Genes: hisC (H5P30_05485, A0A7X1AWS2), hisC (H5P30_06445, A0A7X1E3W5)
  L-histidinol phosphate + 2-oxoglutarate = 3-(imidazol-4-yl)-2-oxopropyl phosphate + L-glutamate [RHEA:23744]
Step 8 of 9: histidinol-phosphatase (EC 3.1.3.15). Genes: H5P30_17900 (A0A7X1B142)
  L-histidinol phosphate + H2O = L-histidinol + phosphate [RHEA:14465]
